# Nitrotoluene degradation - Adhaeribacter swui
KEGG pathway aswu00633
Organism: Adhaeribacter swui (Prokaryotes > Bacteria > Bacteroidota > Adhaeribacter)
Derived from the reference map by orthology, which does not show that the pathway is active here.
Class: Metabolism > Xenobiotics biodegradation and metabolism

Reactions
Trinitrotoluene => 4-Hydroxylamino-2,6-dinitrotoluene. Trinitrotoluene + 2 NADPH + 2 H+ <=> 4-Hydroxylamino-2,6-dinitrotoluene + 2 NADP+ + H2O (R08014, EC 1.-.-.-). Catalysed by N-ethylmaleimide reductase: HUW51_04655.
Trinitrotoluene => 4-Hydroxylamino-2,6-dinitrotoluene. Trinitrotoluene + 2 NADH + 2 H+ <=> 4-Hydroxylamino-2,6-dinitrotoluene + 2 NAD+ + H2O (R08017, EC 1.-.-.-). Catalysed by N-ethylmaleimide reductase: HUW51_04655.
Trinitrotoluene => 2-Hydroxylamino-4,6-dinitrotoluene. Trinitrotoluene + 2 NADH + 2 H+ <=> 2-Hydroxylamino-4,6-dinitrotoluene + 2 NAD+ + H2O (R08042, EC 1.-.-.-). Catalysed by N-ethylmaleimide reductase: HUW51_04655.
